Complex: Predicted complex CORO1A-CORO1B-TJAP1
Organism: Homo sapiens
Complex Portal accession: CPX-19735

Components:
CORO1A (Coronin-1A, UniProt P31146)
TJAP1 (Tight junction-associated protein 1, UniProt Q5JTD0)
CORO1B (Coronin-1B, UniProt Q9BR76)

hu.MAP: huMAP3_01075.1
Evidence: machine learning method evidence used in automatic assertion (ECO:0008004)